Organism: Arthrobacter psychrolactophilus. Proteins placed by automatic annotation (unreviewed entries).

Member: beta-ketoacyl-[acyl-carrier-protein] synthase III (EC 2.3.1.180). Genes: fabH (CVS30_12215, A0A2V5JKP4)
  malonyl-[ACP] + acetyl-CoA + H(+) = 3-oxobutanoyl-[ACP] + CO2 + CoA [RHEA:12080]
Member: beta-ketoacyl-[acyl-carrier-protein] synthase I (EC 2.3.1.41); beta-ketoacyl-[acyl-carrier-protein] synthase II (EC 2.3.1.179). Genes: fabF (CVS30_12225, A0A2V5INH1)
  a fatty acyl-[ACP] + malonyl-[ACP] + H(+) = a 3-oxoacyl-[ACP] + holo-[ACP] + CO2 [RHEA:22836]
  (9Z)-hexadecenoyl-[ACP] + malonyl-[ACP] + H(+) = 3-oxo-(11Z)-octadecenoyl-[ACP] + holo-[ACP] + CO2 [RHEA:55040]
Other members. Genes: acpP (CVS30_12220, A0A2V5JF58)

Pathway: fatty acid biosynthesis (lipid metabolism) in Arthrobacter psychrolactophilus.
